Organism: Prunus persica
Source: PpersicaCyc enzyme list, placed on PMN pathways by enzyme name (computationally predicted pathway/genome database)

Reaction steps:
1. NADH + H2O => (R)-NADHX (spontaneous)
2. (R)-NADHX => (S)-NADHX (EC 5.1.99.6)
   enzyme: NADHX epimerase, encoded by Prupe.1G526800
3. NADH + H2O => (S)-NADHX (spontaneous)
4. ATP + (S)-NADHX => H+ + phosphate + NADH + ADP (EC 4.2.1.93)
   enzyme: ATP-dependent NADH-hydrate dehydratase, encoded by Prupe.1G152800
   follows step 2

Genes (2): Prupe.1G526800, Prupe.1G152800

The pathway described above is: NADH repair

Identifier: PWY-6938
Pathway class: Generation of Precursor Metabolites and Energy
Evidence in the reference record: computational

Summary (from the reference record of this pathway):
Studies in the 1950's have shown that glyceraldehyde 3-phosphate dehydrogenase slowly catalyzes the formation of a hydrated form of NADH, called NADHX, from NADH [PMID 13174589]. The equilibrium of this hydration reaction is in favor (100/1) of the hydrated form [PMID 3061454], making the reaction virtually irreversible. In addition, NADHX can be formed spontaneously from NADH under slightly acidic conditions.

NADHX and NADPHX are inhibitors of several dehydrogenases [PMID 9851831] and it is thus important to eliminate them. This is achieved by the enzyme ATP-dependent NAD(P)H-hydrate dehydratase which has been originally described from yeast [Meinhart56]. Upon identification of the yeast enzyme it was found that homologs are found in the overwhelming majority of eukaryotes and prokaryotes. The human and yeast enzymes also accept (S)-NADPHX, with higher maximal activity [PMID 21994945].

Since both (R)-NADHX and (S)-NADHX are formed, but ATP-dependent NAD(P)H-hydrate dehydratase can only accept the S-form, the R form needs to be epimerized to the S-form before it can converted back to NADH. This is achieved by the enzyme NADHX epimerase [PMID 21994945].

While the two enzymes are encoded by two different genes in yeast and humans, in Escherichia coli a single bifunctional protein (encoded by the YjeF gene) is responsible for catalyzing both reactions. However, that protein differs from the eukaryotic proteins by using ADP rather than ATP to drive the dehydration reaction [PMID 21994945].
